Fructose and mannose metabolism in Azohydromonas australica DSM 1124
Subsystem of EMBL GEMs Azohydromonas australica DSM 1124, a genome-scale metabolic model of Azohydromonas australica DSM 1124. It holds 3 reactions and 3 genes.
The model file names no subsystems; reactions are grouped by the subsystem or pathway that their identifiers have in BiGG, VMH, KEGG or MetaCyc, so a group may be only a fragment of its pathway.

- D-Fructose 1-phosphate <=> Dihydroxyacetone phosphate + D-Glyceraldehyde in the cytosol. D Fructose 1 phosphate D glyceraldehyde 3 phosphate lyase (EC 4.1.2.13), encoded by WP_028998021.1.
- GTP + H+ + D-Mannose 1-phosphate => GDP-D-mannose + Diphosphate in the cytosol. Mannose 1 phosphate guanylyltransferase (EC 2.7.7.13), encoded by WP_028996902.1.
- NAD+ + D-Sorbitol => D-Fructose + H+ + NADH in the cytosol. D sorbitol dehydrogenase  D fructose producing (EC 1.1.1.15), encoded by WP_028996829.1.